Organism: Dianthus caryophyllus
Source: CarnationCyc enzyme list, placed on PMN pathways by enzyme name (computationally predicted pathway/genome database)

Reaction steps:
1. a tRNAGln + L-glutamate + ATP => an L-glutamyl-[tRNAGln] + AMP + diphosphate (EC 6.1.1.24)
   no enzyme is linked to this step in the database
2. ATP + an L-glutamyl-[tRNAGln] => a 5-phosphooxy-L-glutamyl-[tRNAGln] + ADP
   no enzyme is linked to this step in the database
3. L-glutamine + H2O => L-glutamate + ammonia + H+ (EC 3.5.1.38, 3.5.1.2)
   enzyme: glutaminase, encoded by DCA17429, DCA25244, DCA37196, DCA50638, DCA44253, DCA613, DCA26719, DCA26721, DCA44958, DCA20597, DCA10105, DCA21781, DCA45840, DCA8251, DCA31715, DCA8570, DCA52998, DCA2825, DCA56901, DCA11740, DCA9731, DCA22657, DCA22658, DCA41417, DCA41418, DCA57329, DCA22770, DCA47564, DCA57796, DCA47882, DCA13054, DCA14356, DCA33570, DCA15112, DCA15115, DCA42594, DCA42595, DCA58719, DCA48868, DCA24096, DCA42975, DCA49498, DCA35022
4. a 5-phosphooxy-L-glutamyl-[tRNAGln] + ammonium => an L-glutaminyl-[tRNAGln] + phosphate + H+
   no enzyme is linked to this step in the database
   follows step 2

Genes (43): DCA17429, DCA25244, DCA37196, DCA50638, DCA44253, DCA613, DCA26719, DCA26721, DCA44958, DCA20597, DCA10105, DCA21781, DCA45840, DCA8251, DCA31715, DCA8570, DCA52998, DCA2825, DCA56901, DCA11740, DCA9731, DCA22657, DCA22658, DCA41417, DCA41418, DCA57329, DCA22770, DCA47564, DCA57796, DCA47882, DCA13054, DCA14356, DCA33570, DCA15112, DCA15115, DCA42594, DCA42595, DCA58719, DCA48868, DCA24096, DCA42975, DCA49498, DCA35022

The pathway described above is: glutaminyl-tRNAgln biosynthesis via transamidation

Identifier: PWY-5921
Pathway class: Aminoacyl-tRNA Charging
Linked pathways: L-glutamate -> L-glutamate Biosynthesis
Evidence in the reference record: computational

Summary (from the reference record of this pathway):
The production of glutaminyl-tRNA-gln can occur in two different ways. In Gram-negative bacteria and in the cytosol of eukaryotic cells, there are separate tRNA synthetases for charging tRNAgln with L-glutamine and tRNAGlu with L-glutamate (see tRNA charging). However, Gram-positive bacteria (such as Bacillus subtilis), archaea and the chloroplasts and mitochondria of eukaryotic cells lack a synthetase for charging tRNAgln with L-glutamine (although in some protists and fungi, it is imported from the cytosol into mitochondria). This results in a misacylation of tRNAgln with L-glutamate by a nondiscriminating glutamyl-tRNAGlx synthetase. A second enzyme, glutamyl-tRNAGln amidotransferase, is used to transamidate the misacylated glutamyl-tRNA(gln) to glutaminyl-tRNA-gln. In [PMID 9342321] and in [PMID 18441100]). Other tRNA-dependent amino acid transformations have been reported for asparaginyl-tRNA, selenocysteinyl-tRNA and formylmethionyl-tRNA (reviewed in [PMID 9048478]).
